# Vesicle trafficking > post-Golgi trafficking > vesicle tethering > RAB-GTPase membrane association

Organism: Oryza sativa ssp. japonica
Source: MapMan bin assignment (PLAZA 5.0)

Vesicle trafficking > post-Golgi trafficking > vesicle tethering > RAB-GTPase membrane association > RAB-GTPase geranylgeranyltransferase (RGT) complex (3):
LOC4326267 LOC4341838 LOC4346013

Vesicle trafficking > post-Golgi trafficking > vesicle tethering > RAB-GTPase membrane association > RAB-GTPase GDP-dissociation inhibitor (RAB-GDI) (4):
- LOC4332418 (guanosine nucleotide diphosphate dissociation inhibitor At5g09550)
- LOC4338357 (guanosine nucleotide diphosphate dissociation inhibitor 1)
- LOC4342895 (guanosine nucleotide diphosphate dissociation inhibitor 2)
- LOC4338812 (guanosine nucleotide diphosphate dissociation inhibitor 2)

Vesicle trafficking > post-Golgi trafficking > vesicle tethering > RAB-GTPase membrane association > RAB-GDI displacement factor (GDF) activities (10):
- LOC107277179 (PRA1 family protein F3)
- LOC4327326 (PRA1 family protein F3)
- LOC4327478 (PRA1 family protein A1)
- LOC4334064 (PRA1 family protein F3)
- LOC4334436 (PRA1 family protein E)
- LOC4338980 (PRA1 family protein A1)
- LOC4346463 (PRA1 family protein H)
- LOC4351274 (PRA1 family protein B2)
- Os01g0827400
- Os11g0107600

Identifier: 22.3.4.4
Parent bin: Vesicle trafficking > post-Golgi trafficking > vesicle tethering
Child terms with annotated genes: Vesicle trafficking > post-Golgi trafficking > vesicle tethering > RAB-GTPase membrane association > RAB-GTPase geranylgeranyltransferase (RGT) complex (3); Vesicle trafficking > post-Golgi trafficking > vesicle tethering > RAB-GTPase membrane association > RAB-GTPase GDP-dissociation inhibitor (RAB-GDI) (4); Vesicle trafficking > post-Golgi trafficking > vesicle tethering > RAB-GTPase membrane association > RAB-GDI displacement factor (GDF) activities (10)
